Pathway: Inositol phosphate metabolism - Methanosarcina mangrovi
KEGG pathway mmaj00562
Organism: Methanosarcina mangrovi (Prokaryotes > Archaea > Methanobacteriota > Methanosarcina)
The steps and any description are KEGG's general ones. This genome's genes are matched to them by orthology.
Only part of this genome's gene assignments is listed here.
Class: Metabolism > Carbohydrate metabolism

[Reactions]
- Glycerone phosphate => D-Glyceraldehyde 3-phosphate. D-Glyceraldehyde 3-phosphate <=> Glycerone phosphate (R01015, EC 5.3.1.1). Catalysed by triosephosphate isomerase (TIM): tpiA (ACSAZL_20835).
